# Sulfur metabolism - Streptomyces fodineus
KEGG pathway spun00920
Organism: Streptomyces fodineus (Prokaryotes > Bacteria > Actinomycetota > Streptomyces)
Genes are placed on KEGG's reference pathway by orthology. The organism may not use every step.
Class: Metabolism > Energy metabolism

Sulfur is an essential element for life and the metabolism of organic sulfur compounds plays an important role in the global sulfur cycle. Sulfur occurs in various oxidation states ranging from +6 in sulfate to -2 in sulfide (H2S). Sulfate reduction can occur in both an energy consuming assimilatory pathway and an energy producing dissimilatory pathway. The assimilatory pathway, which is found in a wide range of organisms, produces reduced sulfur compounds for the biosynthesis of S-containing amino acids and does not lead to direct excretion of sulfide. In the dissimilatory pathway, which is restricted to obligatory anaerobic bacterial and archaeal lineages, sulfate (or sulfur) is the terminal electron acceptor of the respiratory chain producing large quantities of inorganic sulfide. Both pathways start from the activation of sulfate by reaction with ATP to form adenylyl sulfate (APS). In the assimilatory pathway APS is converted to 3'-phosphoadenylyl sulfate (PAPS) and then reduced to sulfite, and sulfite is further reduced to sulfide by the assimilatory sulfite reductase. In the dissimilatory pathway APS is directly reduced to sulfite, and sulfite is further reduced to sulfide by the dissimilatory sulfite reductase. The capacity for oxidation of sulfur is quite widespread among bacteria and archaea, comprising phototrophs and chemolithoautotrophs. The SOX (sulfur-oxidation) system is a well-known sulfur oxidation pathway and is found in both photosynthetic and non-photosynthetic sulfur-oxidizing bacteria. Green sulfur bacteria and purple sulfur bacteria carry out anoxygenic photosynthesis with reduced sulfur compounds such as sulfide and elemental sulfur, as well as thiosulfate (in some species with the SOX system), as the electron donor for photoautotrophic growth. In some chemolithoautotrophic sulfur oxidizers (such as Thiobacillus denitrificans), it has been suggested that dissimilatory sulfur reduction enzymes operate in the reverse direction, forming a sulfur oxidation pathway from sulfite to APS and then to sulfate.

Assimilatory sulfate reduction, sulfate => H2S (module M00176, complete in this genome):
Step 1: Sulfate <=> Adenylyl sulfate. ATP + Sulfate <=> Diphosphate + Adenylyl sulfate (R00529, EC 2.7.7.4). Catalysed by sulfate adenylyltransferase subunit 1: BFF78_10550; sulfate adenylyltransferase subunit 2: BFF78_10545.
Step 2: Adenylyl sulfate => 3'-Phosphoadenylyl sulfate. ATP + Adenylyl sulfate <=> ADP + 3'-Phosphoadenylyl sulfate (R00509, EC 2.7.1.25). Catalysed by adenylylsulfate kinase: BFF78_10540.
Step 3: 3'-Phosphoadenylyl sulfate => Sulfite. Thioredoxin + 3'-Phosphoadenylyl sulfate <=> Thioredoxin disulfide + Sulfite + Adenosine 3',5'-bisphosphate (R02021, EC 1.8.4.8). Catalysed by phosphoadenosine phosphosulfate reductase: BFF78_10535.
Step 4: Sulfite <=> Hydrogen sulfide. Hydrogen sulfide + 6 Oxidized ferredoxin + 3 H2O <=> Sulfite + 6 Reduced ferredoxin + 6 H+ (R00859, EC 1.8.7.1). Catalysed by sulfite reductase (ferredoxin): BFF78_10525.

Further reactions:
* O-Succinyl-L-homoserine + Hydrogen sulfide => Succinate + L-Homocysteine. O-Succinyl-L-homoserine + Hydrogen sulfide <=> L-Homocysteine + Succinate (R01288, EC 2.5.1.48). Catalysed by cystathionine gamma-synthase: BFF78_16280.
* Hydrogen sulfide => Polysulfide. n Hydrogen sulfide + n Quinone <=> Polysulfide + n Hydroquinone (R10152, EC 1.8.5.4). Catalysed by sulfide:quinone oxidoreductase: BFF78_02040.
* Thiosulfate => Sulfite. Thiosulfate + Cyanide ion <=> Sulfite + Thiocyanate (R01931, EC 2.8.1.1). Catalysed by thiosulfate/3-mercaptopyruvate sulfurtransferase: BFF78_11905, BFF78_22840.

Other genes on the map:
* BFF78_05960: ABC transporter substrate-binding protein [K15553]
* BFF78_10555: sulfate ABC transporter substrate-binding protein [K15553]
* BFF78_17985: ABC transporter substrate-binding protein [K15553]
* BFF78_27730: ABC transporter substrate-binding protein [K15553]
* BFF78_37400: sulfate ABC transporter substrate-binding protein [K15553]
* BFF78_05955: ABC transporter permease [K15554]
* BFF78_10565: sulfate ABC transporter permease [K15554]
* BFF78_17990: ABC transporter permease [K15554]
* BFF78_27725: ABC transporter permease [K15554]
* BFF78_36615: ABC transporter permease [K15554]
* BFF78_05950: mannosyltransferase [K15555; EC 7.6.2.14]
* BFF78_10560: sulfate ABC transporter ATP-binding protein [K15555; EC 7.6.2.14]
* BFF78_17995: ABC transporter ATP-binding protein [K15555; EC 7.6.2.14]
* BFF78_27720: sulfonate ABC transporter ATP-binding protein [K15555; EC 7.6.2.14]
* BFF78_36610: sulfonate ABC transporter ATP-binding protein [K15555; EC 7.6.2.14]

Compounds on the reference map, across all species:
Acetate; Succinate; 3'-Phosphoadenylyl sulfate; Adenosine 3',5'-bisphosphate; Sulfate; L-Serine; L-Methionine; Acetaldehyde; Sulfur; Sulfite; L-Cysteine; L-Homocysteine; Propanoate; Adenylyl sulfate; Taurine; L-Homoserine; Hydrogen sulfide; Thiosulfate; Methanethiol; Acrylic acid; Dimethyl sulfide; Propenoyl-CoA; O-Acetyl-L-serine; 3-Hydroxypropanoate; O-Succinyl-L-homoserine; 4-Methylthio-2-oxobutanoic acid; Trithionate; Tetrathionate; S-Methyl-L-methionine; 2-(Methylthio)ethanesulfonate; S,S-Dimethyl-beta-propiothetin; 3-(Methylthio)propanoate; Dimethyl sulfone; Dimethyl sulfoxide; Methanesulfonic acid; Alkanesulfonate; S-Sulfanylglutathione; Polysulfide; 3-(Methylthio)propanoyl-CoA; 3-(Methylthio)acryloyl-CoA; (2R)-2-Hydroxy-4-(methylsulfanyl)butanoate; (2R)-4-(Dimethylsulfaniumyl)-2-hydroxybutanoate; Protein-trisulfide; 3-Aminopropyl(dimethyl)sulfanium; 3-Dimethylsulfoniopropionaldehyde

Modules complete in this genome:
* Assimilatory sulfate reduction, sulfate => H2S (M00176)

Related pathways:
* Glycine, serine and threonine metabolism; Cysteine and methionine metabolism; Propanoate metabolism; Methane metabolism; Other carbon fixation pathways
